Organism: Porphyromonas gingivalis W83. Proteins placed by automatic annotation (unreviewed entries).

Sub-pathway: chorismate from D-erythrose 4-phosphate and phosphoenolpyruvate
Step 3 of 7: 3-dehydroquinate dehydratase (EC 4.2.1.10). Genes: aroQ (PG_1731, Q7MU35)
  3-dehydroquinate = 3-dehydroshikimate + H2O [RHEA:21096]
Step 5 of 7: shikimate kinase (EC 2.7.1.71). Genes: aroK (PG_1593, Q7MUD6)
  shikimate + ATP = 3-phosphoshikimate + ADP + H(+) [RHEA:13121]
Step 6 of 7: 3-phosphoshikimate 1-carboxyvinyltransferase (EC 2.5.1.19). Genes: aroA (PG_1944, Q7MTK7)
  3-phosphoshikimate + phosphoenolpyruvate = 5-O-(1-carboxyvinyl)-3-phosphoshikimate + phosphate [RHEA:21256]

Pathway: chorismate biosynthesis (metabolic intermediate biosynthesis) in Porphyromonas gingivalis W83.
